Inositol phosphate metabolism in Enterococcus gallinarum ERR2221342
Subsystem of AGORA2 Enterococcus gallinarum ERR2221342, a genome-scale metabolic model of Enterococcus gallinarum ERR2221342, version 2.01. It holds 5 reactions and 4 genes.

reaction | equation | compartment | EC | gene rule | PMID
Myo-Inositol 1-Phosphatase | Water + 1D-myo-inositol 1-phosphate(2-) -> myo-inositol + hydrogenphosphate | cytosol | 3.1.3.25 | ERR2221342.contigs.RAST.CDS.2414 | -
inositol 2 dehydrogenase | myo-inositol + Nicotinamide adenine dinucleotide -> 2-Inosose + proton + Nicotinamide adenine dinucleotide - reduced | cytosol | 1.1.1.18 | ERR2221342.contigs.RAST.CDS.2124 or ERR2221342.contigs.RAST.CDS.994 | -
2-Inosose dehydratase | 2-Inosose -> D-2,3-Diketo 4-deoxy-epi-inositol + Water | cytosol | 4.2.1.44 | ERR2221342.contigs.RAST.CDS.991 | -
Myo-Inositol 3-Phosphatase | Water + 1D-myo-inositol 3-phosphate(2-) -> myo-inositol + hydrogenphosphate | cytosol | 3.1.3.25 | ERR2221342.contigs.RAST.CDS.2414 | -
Myo-Inositol 4-Phosphatase | Water + 1D-myo-inositol 4-phosphate(2-) -> myo-inositol + hydrogenphosphate | cytosol | 3.1.3.25 | ERR2221342.contigs.RAST.CDS.2414 | -